Vesicle trafficking > Golgi-ER retrograde trafficking > vesicle tethering > DSL1 tethering complex
Spirodela polyrhiza, MapMan bin assignment (PLAZA 5.0)

Identifier: 22.2.3.2
Parent bin: Vesicle trafficking > Golgi-ER retrograde trafficking > vesicle tethering
Child terms with annotated genes: Vesicle trafficking > Golgi-ER retrograde trafficking > vesicle tethering > DSL1 tethering complex > component MAG2 (1); Vesicle trafficking > Golgi-ER retrograde trafficking > vesicle tethering > DSL1 tethering complex > component MIP1 (1); Vesicle trafficking > Golgi-ER retrograde trafficking > vesicle tethering > DSL1 tethering complex > component MIP2 (1); Vesicle trafficking > Golgi-ER retrograde trafficking > vesicle tethering > DSL1 tethering complex > component MIP3 (1)

Vesicle trafficking > Golgi-ER retrograde trafficking > vesicle tethering > DSL1 tethering complex > component MAG2 (1):
- Spipo20G0034500

Vesicle trafficking > Golgi-ER retrograde trafficking > vesicle tethering > DSL1 tethering complex > component MIP1 (1):
Spipo12G0000700

Vesicle trafficking > Golgi-ER retrograde trafficking > vesicle tethering > DSL1 tethering complex > component MIP2 (1):
Spipo1G0102200

Vesicle trafficking > Golgi-ER retrograde trafficking > vesicle tethering > DSL1 tethering complex > component MIP3 (1):
Spipo29G0010800
